Transition from vegetative to reproductive shoot apical meristem

Organism: Cicer arietinum
Source: Plant Reactome R-CAR-8934257; GO: inflorescence development (GO:0010229)

Inferred computationally, by protein orthology, from the curated rice pathway; names of forms and residue numbers follow that pathway's proteins.

Part of: Inflorescence development

Steps (the source gives no order):

Step 1. Expression of MADS14
Outputs: Homologues of MADS15
Compartment: nucleoplasm
Where:
  Homologues of MADS15 = any of Ca_13222, Ca_12381, Ca_24649, Ca_20647

Step 2. Expression of MADS15
Outputs: Homologues of MADS15
Compartment: nucleoplasm
Positive regulators: FAC (Hd3a:14-3-3:FD1) | FAC (RFT1:14-3-3:FD1)
Where:
  FAC (Hd3a:14-3-3:FD1) = complex of 2 Ghost homologue of Phosphorylated FD1, Hd3a:14-3-3 tetramer
  Hd3a:14-3-3 tetramer = complex of 2 Ca_19141, 2 Homologues of GF14C
  Homologues of GF14C = any of Ca_23764, Ca_01442
  FAC (RFT1:14-3-3:FD1) = complex of Hd3a:14-3-3 tetramer, 2 Ghost homologue of Phosphorylated FD1 at S192

Step 3. Translocation of Hd3a:14-3-3 tetramer
Equation: Hd3a:GF14C heterotetramer [cytosol] → Hd3a:14-3-3 tetramer [nucleoplasm]
Where:
  Hd3a:GF14C heterotetramer = complex of 2 Homologues of 14-3-3 (LOC_Os03g50290), 2 Ca_19141
  Homologues of 14-3-3 (LOC_Os03g50290) = any of Ca_23764, Ca_01442

Step 4. Translocation of RFT1:14-3-3 tetramer
Equation: Hd3a:GF14C heterotetramer [cytosol] → Hd3a:14-3-3 tetramer [nucleoplasm]

Participating genes (7): Ca_01442, Ca_12381, Ca_13222, Ca_19141, Ca_20647, Ca_23764, Ca_24649